Nucleotide excision repair - Microbacterium testaceum
KEGG pathway mts03420
Organism: Microbacterium testaceum (Prokaryotes > Bacteria > Actinomycetota > Microbacterium)
The steps and any description are KEGG's general ones. This genome's genes are matched to them by orthology.
Class: Genetic Information Processing > Replication and repair

Nucleotide excision repair (NER) is a mechanism to recognize and repair bulky DNA damage caused by compounds, environmental carcinogens, and exposure to UV-light. In humans hereditary defects in the NER pathway are linked to at least three diseases: xeroderma pigmentosum (XP), Cockayne syndrome (CS), and trichothiodystrophy (TTD). The repair of damaged DNA involves at least 30 polypeptides within two different sub-pathways of NER known as transcription-coupled repair (TCR-NER) and global genome repair (GGR-NER). TCR refers to the expedited repair of lesions located in the actively transcribed strand of genes by RNA polymerase II (RNAP II). In GGR-NER the first step of damage recognition involves XPC-hHR23B complex together with XPE complex (in prokaryotes, uvrAB complex). The following steps of GGR-NER and TCR-NER are similar.

Genes:
- mfd (MTES_2980): transcription-repair coupling factor [K03723; EC 5.6.2.4]
- uvrA (MTES_3666): excinuclease ATPase subunit [K03701]
- uvrB (MTES_3670): helicase subunit of the DNA excision repair complex [K03702]
- uvrC (MTES_3665): nuclease subunit of the excinuclease complex [K03703]
- uvrD (MTES_0771): superfamily I DNA and RNA helicase [K03657; EC 5.6.2.4]
- MTES_3120: superfamily I DNA and RNA helicase [K03657; EC 5.6.2.4]
- MTES_3123: superfamily I DNA and RNA helicase [K03657; EC 5.6.2.4]
- polA (MTES_3564): DNA polymerase I - 3'-5' exonuclease and polymerase domains [K02335; EC 2.7.7.7]
- ligA (MTES_3291): NAD-dependent DNA ligase [K01972; EC 6.5.1.2]
- xpbC (MTES_2764): DNA or RNA helicase of superfamily II [K10843; EC 5.6.2.4]

Related pathways:
- RNA polymerase
